A KEGG organism pathway
Organism: Sphingopyxis terrae subsp. terrae (Prokaryotes > Bacteria > Alphaproteobacteria > Sphingopyxis)
Projected from a reference pathway through KEGG orthologs, so not all of it need apply to this organism.

Reaction sequence 1 (genes listed for only part of it):
Step 1: L-Tyrosine <=> 3-(4-Hydroxyphenyl)pyruvate. L-Tyrosine + 2-Oxoglutarate <=> 3-(4-Hydroxyphenyl)pyruvate + L-Glutamate (R00734, EC 2.6.1.1, 2.6.1.9). Catalysed by aspartate aminotransferase: AOA14_05035; histidinol-phosphate aminotransferase: AOA14_07555.
Step 2: 3-(4-Hydroxyphenyl)pyruvate => Homogentisate. 3-(4-Hydroxyphenyl)pyruvate + Oxygen <=> Homogentisate + CO2 (R02521, EC 1.13.11.27). Catalysed by 4-hydroxyphenylpyruvate dioxygenase: AOA14_08945.
Step 3: Homogentisate => 4-Maleylacetoacetate. Reaction R02519. No gene is listed for this step.
Step 4: 4-Maleylacetoacetate <=> 4-Fumarylacetoacetate (R03181, EC 5.2.1.2). Catalysed by maleylacetoacetate isomerase: AOA14_17230.
Step 5: 4-Fumarylacetoacetate => Acetoacetate + Fumarate. Acetoacetate + Fumarate <=> 4-Fumarylacetoacetate + H2O (R01364, EC 3.7.1.2). Catalysed by fumarylacetoacetate (FAA) hydrolase: AOA14_13930.

Further reactions:
  3,4-Dihydroxyphenylacetate => Homovanillate. S-Adenosyl-L-methionine + 3,4-Dihydroxyphenylacetate <=> S-Adenosyl-L-homocysteine + Homovanillate (R03304, EC 2.1.1.6). Catalysed by catechol O-methyltransferase: AOA14_15235.
  3-Fumarylpyruvate => Pyruvate + Fumarate. 3-Fumarylpyruvate + H2O <=> Fumarate + Pyruvate (R01085, EC 3.7.1.20). Catalysed by fumarylpyruvate hydrolase: AOA14_11330.
  Succinate semialdehyde => Succinate. Succinate semialdehyde + NAD+ + H2O <=> Succinate + NADH + H+ (R00713, EC 1.2.1.16). Catalysed by succinate-semialdehyde dehydrogenase / glutarate-semialdehyde dehydrogenase: AOA14_05205.
  Succinate semialdehyde => Succinate. Succinate semialdehyde + NADP+ + H2O <=> Succinate + NADPH + H+ (R00714, EC 1.2.1.16, 1.2.1.79). Catalysed by succinate-semialdehyde dehydrogenase / glutarate-semialdehyde dehydrogenase: AOA14_05205.
  Dopamine => 3-Methoxytyramine. S-Adenosyl-L-methionine + Dopamine <=> S-Adenosyl-L-homocysteine + 3-Methoxytyramine (R04301, EC 2.1.1.6). Catalysed by catechol O-methyltransferase: AOA14_15235.
  3,4-Dihydroxymandelate <=> 3-Methoxy-4-hydroxymandelate. S-Adenosyl-L-methionine + 3,4-Dihydroxymandelate <=> S-Adenosyl-L-homocysteine + 3-Methoxy-4-hydroxymandelate (R04887, EC 2.1.1.6). Catalysed by catechol O-methyltransferase: AOA14_15235.
  L-Noradrenaline => L-Normetanephrine. S-Adenosyl-L-methionine + L-Noradrenaline <=> S-Adenosyl-L-homocysteine + L-Normetanephrine (R02534, EC 2.1.1.6). Catalysed by catechol O-methyltransferase: AOA14_15235.
  L-Adrenaline => L-Metanephrine. S-Adenosyl-L-methionine + L-Adrenaline <=> S-Adenosyl-L-homocysteine + L-Metanephrine (R02920, EC 2.1.1.6). Catalysed by catechol O-methyltransferase: AOA14_15235.
  3,4-Dihydroxyphenylethyleneglycol <=> 3,4-Dihydroxymandelaldehyde. 3,4-Dihydroxyphenylethyleneglycol + NAD+ <=> 3,4-Dihydroxymandelaldehyde + NADH + H+ (R04880, EC 1.1.1.1). Catalysed by S-(hydroxymethyl)glutathione dehydrogenase / alcohol dehydrogenase: AOA14_04045, AOA14_09850; alcohol dehydrogenase, propanol-preferring: AOA14_07425.
  3,4-Dihydroxyphenylethyleneglycol => 3-Methoxy-4-hydroxyphenylethyleneglycol. S-Adenosyl-L-methionine + 3,4-Dihydroxyphenylethyleneglycol <=> S-Adenosyl-L-homocysteine + 3-Methoxy-4-hydroxyphenylethyleneglycol (R04881, EC 2.1.1.6). Catalysed by catechol O-methyltransferase: AOA14_15235.

This pathway is Tyrosine metabolism - Sphingopyxis terrae subsp. terrae.
KEGG pathway ster00350
Class: Metabolism > Amino acid metabolism
